Urate degradation in Phyllobacterium zundukense

Class: Purine metabolism. Proteins placed by automatic annotation (unreviewed entries).

Sub-pathway: (S)-allantoin from urate
Step 3 of 3: 2-oxo-4-hydroxy-4-carboxy-5-ureidoimidazoline decarboxylase (EC 4.1.1.97). Genes: B5P45_23385 (A0A2N9VR82)
  5-hydroxy-2-oxo-4-ureido-2,5-dihydro-1H-imidazole-5-carboxylate + H(+) = (S)-allantoin + CO2 [RHEA:26301]

Not placed at a step:
Other members. Genes: B5P45_29155 (A0A2N9VPN3)
